MapMan bin: Protein translocation > nucleus > nucleocytoplasmic transport > nuclear transport receptor activities > import karyopherin (IMB3)
Species: Beta vulgaris subsp. vulgaris
Database: MapMan bin assignment (MapMan store resource 534)
Identifier: 23.5.2.1.3
Parent bin: Protein translocation > nucleus > nucleocytoplasmic transport > nuclear transport receptor activities

Genes assigned to this bin (2):
- bv3_068480_xqjo
- bv4_070990_scdf
